WNT7B
Organism: Equus caballus

Receptors in cell-cell communication lists:
ADGRA2: listed by ConnectomeDB2025; inferred from the human pair; PMID 28289266, 30304675
FZD1: listed by ConnectomeDB2025; inferred from the human pair; PMID 15923619, 28733458
FZD10: listed by ConnectomeDB2025; inferred from the human pair; PMID 15923619, 29844390
FZD2: listed by ConnectomeDB2025; inferred from the human pair; PMID 28733458
FZD4: listed by ConnectomeDB2025; inferred from the human pair; PMID 28733458
FZD5: listed by ConnectomeDB2025; inferred from the human pair; PMID 27869803, 28733458
FZD7: listed by ConnectomeDB2025; inferred from the human pair; PMID 29898920
FZD8: listed by ConnectomeDB2025; inferred from the human pair; PMID 28733458
LRP5: listed by ConnectomeDB2025; inferred from the human pair; PMID 15923619, 33545636
LRP6: listed by ConnectomeDB2025; inferred from the human pair; PMID 20713706, 33545636
RECK: listed by ConnectomeDB2025; inferred from the human pair; PMID 30304675